MapMan bin: Carbohydrate metabolism > starch metabolism > degradation > hydrolysis and phosphorolysis > starch-debranching activities > pullulanase (PU1)
Species: Brassica napus
Database: MapMan bin assignment (PLAZA 5.0)
Identifier: 3.2.3.3.2.2
Parent bin: Carbohydrate metabolism > starch metabolism > degradation > hydrolysis and phosphorolysis > starch-debranching activities

Genes assigned to this bin (5):
A05p23200 C09p72420 A10p31720 C09p72430 A10p31730
